Fatty acid elongation - Pogona vitticeps (central bearded dragon)
KEGG pathway pvt00062
Organism: Pogona vitticeps (central bearded dragon) (Eukaryotes > Animals > Reptiles > Squamata)
Derived from the reference map by orthology, which does not show that the pathway is active here.
Class: Metabolism > Lipid metabolism

Fatty acid elongation in mitochondria (module M00085, complete in this genome)
1) Acyl-CoA + Acetyl-CoA => 3-Oxoacyl-CoA. Acyl-CoA + Acetyl-CoA <=> CoA + 3-Oxoacyl-CoA (R00391, EC 2.3.1.16). Catalysed by acetyl-CoA acyltransferase 2: ACAA2 (110090044); acetyl-CoA acyltransferase: HADHB (110090548).
2) 3-Oxoacyl-CoA <=> (3S)-3-Hydroxyacyl-CoA. (3S)-3-Hydroxyacyl-CoA + NAD+ <=> 3-Oxoacyl-CoA + NADH + H+ (R01778, EC 1.1.1.211, 1.1.1.35). Catalysed by 3-hydroxyacyl-CoA dehydrogenase: HADH (110080465); enoyl-CoA hydratase / long-chain 3-hydroxyacyl-CoA dehydrogenase: HADHA (110090547).
3) (3S)-3-Hydroxyacyl-CoA <=> trans-2,3-Dehydroacyl-CoA. (3S)-3-Hydroxyacyl-CoA <=> trans-2,3-Dehydroacyl-CoA + H2O (R02685, EC 4.2.1.17). Catalysed by enoyl-CoA hydratase: ECHS1 (110072287); enoyl-CoA hydratase / long-chain 3-hydroxyacyl-CoA dehydrogenase: HADHA.
4) trans-2,3-Dehydroacyl-CoA => Acyl-CoA. Acyl-CoA + NADP+ <=> trans-2,3-Dehydroacyl-CoA + NADPH + H+ (R07162, EC 1.3.1.38). Catalysed by mitochondrial enoyl-[acyl-carrier protein] reductase / trans-2-enoyl-CoA reductase: MECR (110082281).
5) From the substrate of step 1: Butanoyl-CoA + Acetyl-CoA => 3-Oxohexanoyl-CoA. Acetyl-CoA + Butanoyl-CoA <=> CoA + 3-Oxohexanoyl-CoA (R01177, EC 2.3.1.16). Catalysed by acetyl-CoA acyltransferase 2: ACAA2; acetyl-CoA acyltransferase: HADHB.
6) 3-Oxohexanoyl-CoA <=> (S)-Hydroxyhexanoyl-CoA. (S)-Hydroxyhexanoyl-CoA + NAD+ <=> 3-Oxohexanoyl-CoA + NADH + H+ (R04748, EC 1.1.1.211, 1.1.1.35). Catalysed by 3-hydroxyacyl-CoA dehydrogenase: HADH; enoyl-CoA hydratase / long-chain 3-hydroxyacyl-CoA dehydrogenase: HADHA.
7) (S)-Hydroxyhexanoyl-CoA <=> trans-Hex-2-enoyl-CoA. (S)-Hydroxyhexanoyl-CoA <=> trans-Hex-2-enoyl-CoA + H2O (R04749, EC 4.2.1.17). Catalysed by enoyl-CoA hydratase: ECHS1; enoyl-CoA hydratase / long-chain 3-hydroxyacyl-CoA dehydrogenase: HADHA.
8) trans-Hex-2-enoyl-CoA => Hexanoyl-CoA. trans-Hex-2-enoyl-CoA + NADPH + H+ <=> Hexanoyl-CoA + NADP+ (R06985, EC 1.3.1.38). Catalysed by mitochondrial enoyl-[acyl-carrier protein] reductase / trans-2-enoyl-CoA reductase: MECR.
9) Hexanoyl-CoA + Acetyl-CoA => 3-Oxooctanoyl-CoA. Hexanoyl-CoA + Acetyl-CoA <=> CoA + 3-Oxooctanoyl-CoA (R04747, EC 2.3.1.16). Catalysed by acetyl-CoA acyltransferase 2: ACAA2; acetyl-CoA acyltransferase: HADHB.
10) 3-Oxooctanoyl-CoA <=> (S)-3-Hydroxyoctanoyl-CoA. (S)-3-Hydroxyoctanoyl-CoA + NAD+ <=> 3-Oxooctanoyl-CoA + NADH + H+ (R04745, EC 1.1.1.211, 1.1.1.35). Catalysed by 3-hydroxyacyl-CoA dehydrogenase: HADH; enoyl-CoA hydratase / long-chain 3-hydroxyacyl-CoA dehydrogenase: HADHA.
11) (S)-3-Hydroxyoctanoyl-CoA <=> trans-Oct-2-enoyl-CoA. (S)-3-Hydroxyoctanoyl-CoA <=> trans-Oct-2-enoyl-CoA + H2O (R04746, EC 4.2.1.17). Catalysed by enoyl-CoA hydratase: ECHS1; enoyl-CoA hydratase / long-chain 3-hydroxyacyl-CoA dehydrogenase: HADHA.
12) trans-Oct-2-enoyl-CoA => Octanoyl-CoA. Octanoyl-CoA + NADP+ <=> trans-Oct-2-enoyl-CoA + NADPH + H+ (R03776, EC 1.3.1.38). Catalysed by mitochondrial enoyl-[acyl-carrier protein] reductase / trans-2-enoyl-CoA reductase: MECR.
13) Octanoyl-CoA + Acetyl-CoA => 3-Oxodecanoyl-CoA. Octanoyl-CoA + Acetyl-CoA <=> CoA + 3-Oxodecanoyl-CoA (R03778, EC 2.3.1.16). Catalysed by acetyl-CoA acyltransferase 2: ACAA2; acetyl-CoA acyltransferase: HADHB.
14) 3-Oxodecanoyl-CoA <=> (S)-Hydroxydecanoyl-CoA. (S)-Hydroxydecanoyl-CoA + NAD+ <=> 3-Oxodecanoyl-CoA + NADH + H+ (R04743, EC 1.1.1.211, 1.1.1.35). Catalysed by 3-hydroxyacyl-CoA dehydrogenase: HADH; enoyl-CoA hydratase / long-chain 3-hydroxyacyl-CoA dehydrogenase: HADHA.
15) (S)-Hydroxydecanoyl-CoA <=> trans-Dec-2-enoyl-CoA. (S)-Hydroxydecanoyl-CoA <=> trans-Dec-2-enoyl-CoA + H2O (R04744, EC 4.2.1.17). Catalysed by enoyl-CoA hydratase: ECHS1; enoyl-CoA hydratase / long-chain 3-hydroxyacyl-CoA dehydrogenase: HADHA.
16) trans-Dec-2-enoyl-CoA => Decanoyl-CoA. Decanoyl-CoA + NADP+ <=> trans-Dec-2-enoyl-CoA + NADPH + H+ (R04753, EC 1.3.1.38). Catalysed by mitochondrial enoyl-[acyl-carrier protein] reductase / trans-2-enoyl-CoA reductase: MECR.
17) Decanoyl-CoA + Acetyl-CoA => 3-Oxododecanoyl-CoA. Decanoyl-CoA + Acetyl-CoA <=> CoA + 3-Oxododecanoyl-CoA (R04742, EC 2.3.1.16). Catalysed by acetyl-CoA acyltransferase 2: ACAA2; acetyl-CoA acyltransferase: HADHB.
18) 3-Oxododecanoyl-CoA <=> (S)-3-Hydroxydodecanoyl-CoA. (S)-3-Hydroxydodecanoyl-CoA + NAD+ <=> 3-Oxododecanoyl-CoA + NADH + H+ (R04741, EC 1.1.1.211, 1.1.1.35). Catalysed by 3-hydroxyacyl-CoA dehydrogenase: HADH; enoyl-CoA hydratase / long-chain 3-hydroxyacyl-CoA dehydrogenase: HADHA.
19) (S)-3-Hydroxydodecanoyl-CoA <=> 2-trans-Dodecenoyl-CoA. (S)-3-Hydroxydodecanoyl-CoA <=> 2-trans-Dodecenoyl-CoA + H2O (R04170, EC 4.2.1.17). Catalysed by enoyl-CoA hydratase: ECHS1; enoyl-CoA hydratase / long-chain 3-hydroxyacyl-CoA dehydrogenase: HADHA.
20) 2-trans-Dodecenoyl-CoA => Lauroyl-CoA. Lauroyl-CoA + NADP+ <=> 2-trans-Dodecenoyl-CoA + NADPH + H+ (R03856, EC 1.3.1.38). Catalysed by mitochondrial enoyl-[acyl-carrier protein] reductase / trans-2-enoyl-CoA reductase: MECR.
21) Lauroyl-CoA + Acetyl-CoA => 3-Oxotetradecanoyl-CoA. Lauroyl-CoA + Acetyl-CoA <=> CoA + 3-Oxotetradecanoyl-CoA (R03858, EC 2.3.1.16). Catalysed by acetyl-CoA acyltransferase 2: ACAA2; acetyl-CoA acyltransferase: HADHB.
22) 3-Oxotetradecanoyl-CoA <=> (S)-3-Hydroxytetradecanoyl-CoA. (S)-3-Hydroxytetradecanoyl-CoA + NAD+ <=> 3-Oxotetradecanoyl-CoA + NADH (R04739, EC 1.1.1.211, 1.1.1.35). Catalysed by 3-hydroxyacyl-CoA dehydrogenase: HADH; enoyl-CoA hydratase / long-chain 3-hydroxyacyl-CoA dehydrogenase: HADHA.
23) (S)-3-Hydroxytetradecanoyl-CoA <=> trans-Tetradec-2-enoyl-CoA. (S)-3-Hydroxytetradecanoyl-CoA <=> trans-Tetradec-2-enoyl-CoA + H2O (R04740, EC 4.2.1.17). Catalysed by enoyl-CoA hydratase: ECHS1; enoyl-CoA hydratase / long-chain 3-hydroxyacyl-CoA dehydrogenase: HADHA.
24) trans-Tetradec-2-enoyl-CoA => Tetradecanoyl-CoA. Tetradecanoyl-CoA + NADP+ <=> trans-Tetradec-2-enoyl-CoA + NADPH + H+ (R03989, EC 1.3.1.38). Catalysed by mitochondrial enoyl-[acyl-carrier protein] reductase / trans-2-enoyl-CoA reductase: MECR.
25) Tetradecanoyl-CoA + Acetyl-CoA => 3-Oxopalmitoyl-CoA. Tetradecanoyl-CoA + Acetyl-CoA <=> CoA + 3-Oxopalmitoyl-CoA (R03991, EC 2.3.1.16). Catalysed by acetyl-CoA acyltransferase 2: ACAA2; acetyl-CoA acyltransferase: HADHB.
26) 3-Oxopalmitoyl-CoA <=> (S)-3-Hydroxyhexadecanoyl-CoA. (S)-3-Hydroxyhexadecanoyl-CoA + NAD+ <=> 3-Oxopalmitoyl-CoA + NADH + H+ (R04737, EC 1.1.1.211, 1.1.1.35). Catalysed by 3-hydroxyacyl-CoA dehydrogenase: HADH; enoyl-CoA hydratase / long-chain 3-hydroxyacyl-CoA dehydrogenase: HADHA.
27) (S)-3-Hydroxyhexadecanoyl-CoA <=> trans-Hexadec-2-enoyl-CoA. (S)-3-Hydroxyhexadecanoyl-CoA <=> trans-Hexadec-2-enoyl-CoA + H2O (R04738, EC 4.2.1.17). Catalysed by enoyl-CoA hydratase: ECHS1; enoyl-CoA hydratase / long-chain 3-hydroxyacyl-CoA dehydrogenase: HADHA.
28) trans-Hexadec-2-enoyl-CoA => Palmitoyl-CoA. Palmitoyl-CoA + NADP+ <=> trans-Hexadec-2-enoyl-CoA + NADPH + H+ (R01278, EC 1.3.1.38). Catalysed by mitochondrial enoyl-[acyl-carrier protein] reductase / trans-2-enoyl-CoA reductase: MECR.

Further reactions
  Palmitoyl-CoA => Hexadecanoic acid. Palmitoyl-CoA + H2O <=> CoA + Hexadecanoic acid (R01274, EC 3.1.2.2, 3.1.2.22). Catalysed by acyl-coenzyme A thioesterase 1/2/4: 110078999, 110088095, 110088099; palmitoyl-protein thioesterase: PPT2 (110071327), PPT1 (110082514); acyl-coenzyme A thioesterase 7: ACOT7 (110082432).
  Malonyl-CoA + Very-long-chain acyl-CoA => Very-long-chain 3-oxoacyl-CoA. Very-long-chain acyl-CoA + Malonyl-CoA <=> Very-long-chain 3-oxoacyl-CoA + CO2 + CoA (R10825, EC 2.3.1.199). Catalysed by elongation of very long chain fatty acids protein 6: ELOVL6 (110087290); elongation of very long chain fatty acids protein 2: ELOVL2 (110080848); elongation of very long chain fatty acids protein 5: ELOVL5 (110090240); elongation of very long chain fatty acids protein 1: ELOVL1 (110073724); elongation of very long chain fatty acids protein 4: ELOVL4 (110085734), 110091506; elongation of very long chain fatty acids protein 7: ELOVL7 (110073969).
  Very-long-chain 3-oxoacyl-CoA => Very-long-chain (3R)-3-hydroxyacyl-CoA. Very-long-chain (3R)-3-hydroxyacyl-CoA + NADP+ <=> Very-long-chain 3-oxoacyl-CoA + NADPH + H+ (R10826, EC 1.1.1.330). Catalysed by 17beta-estradiol 17-dehydrogenase / very-long-chain 3-oxoacyl-CoA reductase: HSD17B12 (110081502).
  Very-long-chain (3R)-3-hydroxyacyl-CoA => Very-long-chain trans-2,3-dehydroacyl-CoA. Very-long-chain (3R)-3-hydroxyacyl-CoA <=> Very-long-chain trans-2,3-dehydroacyl-CoA + H2O (R10827, EC 4.2.1.134). Catalysed by very-long-chain (3R)-3-hydroxyacyl-CoA dehydratase: HACD4 (110077379), HACD2 (110083009), HACD3 (110085464), HACD1 (110085999).
  Very-long-chain trans-2,3-dehydroacyl-CoA => Long-chain acyl-CoA. Very-long-chain acyl-CoA + NADP+ <=> Very-long-chain trans-2,3-dehydroacyl-CoA + NADPH + H+ (R10828, EC 1.3.1.93). Catalysed by very-long-chain enoyl-CoA reductase: TECR (110070802), 110076484.
  Long-chain acyl-CoA => Long-chain fatty acid. Long-chain acyl-CoA + H2O <=> Long-chain fatty acid + CoA (R09450, EC 3.1.2.2). Catalysed by acyl-coenzyme A thioesterase 1/2/4: 110078999, 110088095, 110088099; acyl-coenzyme A thioesterase THEM4: 110081520, THEM4 (110081550); acyl-coenzyme A thioesterase 7: ACOT7; acyl-coenzyme A thioesterase MBLAC2: MBLAC2 (110073977).

Modules complete in this genome
  Fatty acid elongation in endoplasmic reticulum (M00415)
  Fatty acid elongation in mitochondria (M00085)
